AGORA2 Leptotrichia shahii DSM 19757: Lipopolysaccharide biosynthesis
Organism: Leptotrichia shahii DSM 19757
30 reactions and 13 genes.
Reactions are grouped by the subsystem they have in other AGORA2 strains.

reaction | equation | compartment | EC | gene rule | PMID
KDOPSr: 3-deoxy-D-manno-octulosonic-acid 8-phosphate synthease, reversible | D-Arabinose 5-phosphate + Water + Phosphoenolpyruvate <=> 3-Deoxy-D-manno-octulosonate 8-phosphate + hydrogenphosphate | cytoplasm | 2.5.1.55 | B031_RS0106520 | -
KDOPP: 3-deoxy-manno-octulosonate-8-phosphatase | Water + 3-Deoxy-D-manno-octulosonate 8-phosphate => 3-Deoxy-D-manno-2-octulosonate + hydrogenphosphate | cytoplasm | 3.1.3.45 | B031_RS0107585 | -
KDOCT2: 3-deoxy-manno-octulosonate cytidylyltransferase | CTP + 3-Deoxy-D-manno-2-octulosonate => CMP-3-deoxy-D-manno-octulosonate + Diphosphate | cytoplasm | 2.7.7.38 | B031_RS0108615 | -
CDOSKT: 3-deoxy-D-manno-octulosonic acid transferase | CMP-3-deoxy-D-manno-octulosonate + KDO-lipid IV(A) <=> CMP + proton + KDO(2)-lipid IV(A) | cytoplasm | 2.4.99.13 | B031_RS0103870 | -
EDTXS1: Endotoxin Synthesis (lauroyl transferase) | Dodecanoyl-ACP (n-C12:0ACP) + KDO(2)-lipid IV(A) => acyl carrier protein + KDO(2)-lipid IV(A) with laurate | cytoplasm | 2.3.1.- | B031_RS0103905 | -
EDTXS2: Endotoxin Synthesis (myristoyl transferase) | KDO(2)-lipid IV(A) with laurate + Myristoyl-ACP (n-C14:0ACP) => acyl carrier protein + KDO(2)-lipid (A) | cytoplasm | 2.3.1.- | - | -
HEPT1: heptosyltransferase I (LPS core synthesis) | ADP-L-glycero-D-manno-heptose + KDO(2)-lipid (A) => ADP + proton + heptosyl-kdo2-lipidA | cytoplasm | 2.4.1.- | - | -
HEPT2: heptosyltransferase II (LPS core synthesis) | ADP-L-glycero-D-manno-heptose + heptosyl-kdo2-lipidA => ADP + proton + heptosyl-heptosyl-kdo2-lipidA | cytoplasm | 2.4.1.- | B031_RS0109260 or B031_RS0110310 | -
HEPK1: LPS heptose kinase I (LPS core synthesis) | ATP + heptosyl-heptosyl-kdo2-lipidA => ADP + proton + phospho-heptosyl-heptosyl-kdo2-lipidA | cytoplasm | 2.7.1.166 | - | -
HEPT3: heptosyltransferase III (LPS core synthesis) | ADP-L-glycero-D-manno-heptose + phospho-heptosyl-heptosyl-kdo2-lipidA => ADP + proton + heptosyl-phospho-heptosyl-heptosyl-kdo2-lipidA | cytoplasm | 2.4.1.- | - | -
HEPK2: LPS heptose kinase II (LPS core synthesis) | ATP + heptosyl-phospho-heptosyl-heptosyl-kdo2-lipidA => ADP + proton + phospho-heptosyl-phospho-heptosyl-heptosyl-kdo2-lipidA | cytoplasm | 2.7.1.167 | - | -
MOAT3C: 3-deoxy-D-manno-octulosonic acid transferase III (LPS core biosynthesis) | CMP-3-deoxy-D-manno-octulosonate + phospho-heptosyl-phospho-heptosyl-heptosyl-kdo2-lipidA => CMP + proton + kdo-phospho-heptosyl-phospho-heptosyl-heptosyl-kdo2-lipidA | cytoplasm | 2.4.99.12 | - | -
RHAT1: rhamnosyltransferase I (LPS core biosynthesis) | dTDP-L-rhamnose + kdo-phospho-heptosyl-phospho-heptosyl-heptosyl-kdo2-lipidA => dTDP + proton + inner core oligosaccharide lipid A (E coli) | cytoplasm | 2.4.1.- | - | -
GLCTR1: glucosyltransferase I (LPS core synthesis) | inner core oligosaccharide lipid A (E coli) + UDPglucose => glucosyl-inner core oligosaccharide lipid A + proton + UDP | cytoplasm | 2.4.1.- | - | -
GALT1: galactosyltransferase I (LPS core synthesis) | glucosyl-inner core oligosaccharide lipid A + UDPglucose => galactosyl-glucosyl-inner core oligosaccharide lipid A + proton + UDP | cytoplasm | 2.4.1.- | - | -
GLCTR2: glucosyltransferase II (LPS core synthesis) | galactosyl-glucosyl-inner core oligosaccharide lipid A + UDPglucose => glucosyl-galactosyl-glucosyl-inner core oligosaccharide lipid A + proton + UDP | cytoplasm | 2.4.1.- | - | -
GLCTR3: glucosyltransferase III (LPS core synthesis) | glucosyl-galactosyl-glucosyl-inner core oligosaccharide lipid A + UDPglucose => glucosyl-glucosyl-galactosyl-glucosyl-inner core oligosaccharide lipid A + proton + UDP | cytoplasm | 2.4.1.- | - | -
HEPT4: heptosyltransferase IV (LPS core synthesis) | ADP-L-glycero-D-manno-heptose + glucosyl-glucosyl-galactosyl-glucosyl-inner core oligosaccharide lipid A => ADP + core oligosaccharide lipid A + proton | cytoplasm | 2.4.1.56 | - | -
MOAT: 3-deoxy-D-manno-octulosonic acid transferase | CMP-3-deoxy-D-manno-octulosonate + 2,3,23-Tetrakis(beta-hydroxymyristoyl)-D-glucosaminyl-1,6-beta-D-glucosamine 1,4-bisphosphate => CMP + proton + KDO-lipid IV(A) | cytoplasm | 2.4.99.12 | B031_RS0103870 | -
S7PIr: sedoheptulose 7-phosphate isomerase (reversible) | Sedoheptulose 7-phosphate <=> D-Glycero-D-manno-heptose 7-phosphate | cytoplasm | 5.3.1.- | - | -
GMHEPK: D-glycero-D-manno-heptose 7-phosphate kinase | ATP + D-Glycero-D-manno-heptose 7-phosphate => ADP + D-Glycero-D-manno-heptose 1,7-bisphosphate + proton | cytoplasm | 2.7.1.167, 2.7.7.70 | - | -
GMHEPPA: D-glycero-D-manno-heptose 1,7-bisphosphate phosphatase | D-Glycero-D-manno-heptose 1,7-bisphosphate + Water => D-Glycero-D-manno-heptose 1-phosphate + hydrogenphosphate | cytoplasm | 3.1.3.82, 3.1.3.83 | B031_RS0109440 | -
GMHEPAT: D-glycero-D-manno-hepose 1-phosphate adenyltransferase | ATP + D-Glycero-D-manno-heptose 1-phosphate + proton => ADP-D-glycero-D-manno-heptose + Diphosphate | cytoplasm | 2.7.1.167, 2.7.7.70 | - | -
AGMHE: ADP-D-glycero-D-manno-heptose epimerase | ADP-D-glycero-D-manno-heptose => ADP-L-glycero-D-manno-heptose | cytoplasm | 5.1.3.20 | - | -
TDPDRRr: dTDP-4-dehydrorhamnose reductase, reversible | dTDP-4-dehydro-6-deoxy-L-mannose(2-) + proton + Nicotinamide adenine dinucleotide phosphate - reduced <=> dTDP-L-rhamnose + Nicotinamide adenine dinucleotide phosphate | cytoplasm | 1.1.1.133 | B031_RS0107600 | -
UHGADA: UDP-3-O-acetylglucosamine deacetylase | Water + UDP-3-O-(3-hydroxytetradecanoyl)-N-acetylglucosamine => Acetate + UDP-3-O-(3-hydroxytetradecanoyl)-D-glucosamine | cytoplasm | 3.5.1.108 | B031_RS0102705 | -
U23GAAT: UDP-3-O-(3-hydroxymyristoyl)glucosamine acyltransferase | (R)-3-Hydroxytetradecanoyl-[acyl-carrier protein] + UDP-3-O-(3-hydroxytetradecanoyl)-D-glucosamine => acyl carrier protein + proton + UDP-2,3-bis(3-hydroxytetradecanoyl)glucosamine | cytoplasm | 2.3.1.191 | B031_RS0109045 | -
LPADSS: Lipid A disaccaride synthase | 2,3-Bis(3-hydroxytetradecanoyl)-beta-D-glucosaminyl 1-phosphate + UDP-2,3-bis(3-hydroxytetradecanoyl)glucosamine => proton + Lipid A Disaccharide + UDP | cytoplasm | 2.4.1.182 | B031_RS0102685 | -
TDSK: Tetraacyldisaccharide 4kinase | ATP + Lipid A Disaccharide => ADP + proton + 2,3,23-Tetrakis(beta-hydroxymyristoyl)-D-glucosaminyl-1,6-beta-D-glucosamine 1,4-bisphosphate | cytoplasm | 2.7.1.130 | B031_RS0104360 | -
USHD: UDP-sugar hydrolase | Water + UDP-2,3-bis(3-hydroxytetradecanoyl)glucosamine => 2 proton + 2,3-Bis(3-hydroxytetradecanoyl)-beta-D-glucosaminyl 1-phosphate + UMP | cytoplasm | 3.6.1.45 | - | -

Genes: B031_RS0103870, B031_RS0103905, B031_RS0109440, B031_RS0109260, B031_RS0110310, B031_RS0108615, B031_RS0107585, B031_RS0106520, B031_RS0102685, B031_RS0107600, B031_RS0104360, B031_RS0109045, B031_RS0102705